A KEGG organism pathway
Organism: Chlamydomonas reinhardtii (Eukaryotes > Plants > Green algae > Chlorophyceae)
The steps and any description are KEGG's general ones. This genome's genes are matched to them by orthology.
Only part of this genome's gene assignments is listed here.

Genes
  CHLRE_04g214501v5: uncharacterized protein [K00962; EC 2.7.7.8]
  CHLRE_06g271100v5: uncharacterized protein [K02206; EC 2.7.11.22]
  CHLRE_08g385650v5: uncharacterized protein [K02206; EC 2.7.11.22]
  CHLRE_10g465900v5: uncharacterized protein [K02206; EC 2.7.11.22]
  CHLRE_01g023150v5: uncharacterized protein [K02209; EC 5.6.2.3]
  CHLRE_10g455850v5: uncharacterized protein [K02210; EC 5.6.2.3]
  CHLRE_07g316850v5: uncharacterized protein [K02212; EC 5.6.2.3]
  CHLRE_01g015250v5: uncharacterized protein [K02327; EC 2.7.7.7]
  CHLRE_08g374050v5: uncharacterized protein [K02328]
  CHLRE_07g338000v5: uncharacterized protein [K02540; EC 5.6.2.3]
  CHLRE_06g295700v5: uncharacterized protein [K02541; EC 5.6.2.3]
  CHLRE_03g178650v5: uncharacterized protein [K02542; EC 5.6.2.3]
  CHLRE_03g162250v5: uncharacterized protein [K02830; EC 3.1.11.2]
  CHLRE_17g725100v5: uncharacterized protein [K03165; EC 5.6.2.1]
  CHLRE_06g292950v5: uncharacterized protein [K03505]
  CHLRE_16g673393v5: uncharacterized protein [K03654; EC 5.6.2.4]
  CHLRE_16g651000v5: uncharacterized protein [K07466]
  CHLRE_17g718850v5: uncharacterized protein [K07466]
  CHLRE_01g036050v5: uncharacterized protein [K08734]
  CHLRE_01g026600v5: uncharacterized protein [K10580; EC 2.3.2.23]
  CHLRE_02g100000v5: uncharacterized protein [K10739]
  CHLRE_07g325716v5: uncharacterized protein [K10747; EC 6.5.1.1, 6.5.1.6, 6.5.1.7]
  CHLRE_03g192550v5: uncharacterized protein [K10866; EC 3.6.-.-]
  CHLRE_03g189000v5: uncharacterized protein [K10877; EC 5.6.2.-]
  CHLRE_02g095093v5: uncharacterized protein [K10881]
  CHLRE_03g178950v5: uncharacterized protein [K10901; EC 5.6.2.4]
  CHLRE_04g219750v5: uncharacterized protein [K10901; EC 5.6.2.4]
  CHLRE_16g682950v5: uncharacterized protein [K10994; EC 3.1.11.2]
  CHLRE_06g264750v5: uncharacterized protein [K11251]
  CHLRE_06g264950v5: uncharacterized protein [K11251]
  CHLRE_06g265350v5: uncharacterized protein [K11251]
  CHLRE_06g266700v5: uncharacterized protein [K11251]
  CHLRE_06g268050v5: uncharacterized protein [K11251]
  CHLRE_06g268300v5: uncharacterized protein [K11251]
  CHLRE_06g271350v5: uncharacterized protein [K11251]
  CHLRE_06g273900v5: uncharacterized protein [K11251]
  CHLRE_06g274200v5: uncharacterized protein [K11251]
  CHLRE_06g274800v5: uncharacterized protein [K11251]
  CHLRE_06g275850v5: uncharacterized protein [K11251]
  CHLRE_06g276500v5: uncharacterized protein [K11251]
  CHLRE_06g276950v5: uncharacterized protein [K11251]
  CHLRE_06g278088v5: uncharacterized protein [K11251]
  CHLRE_12g504500v5: uncharacterized protein [K11251]
  CHLRE_12g504750v5: uncharacterized protein [K11251]
  CHLRE_12g505550v5: uncharacterized protein [K11251]
  CHLRE_12g506250v5: uncharacterized protein [K11251]
  CHLRE_13g567700v5: uncharacterized protein [K11251]
  CHLRE_13g570100v5: uncharacterized protein [K11251]
  CHLRE_13g590800v5: uncharacterized protein [K11251]
  CHLRE_13g591150v5: uncharacterized protein [K11251]
  CHLRE_17g708550v5: uncharacterized protein [K11251]
  CHLRE_17g709200v5: uncharacterized protein [K11251]
  CHLRE_17g710400v5: uncharacterized protein [K11251]
  CHLRE_17g711700v5: uncharacterized protein [K11251]
  CHLRE_17g713400v5: uncharacterized protein [K11251]
  CHLRE_17g714100v5: uncharacterized protein [K11251]
  CHLRE_17g714500v5: uncharacterized protein [K11251]
  CHLRE_06g275900v5: uncharacterized protein [K11275]
  CHLRE_13g567450v5: uncharacterized protein [K11275]
  CHLRE_11g475400v5: uncharacterized protein [K11864; EC 3.4.19.-]
  CHLRE_06g296150v5: uncharacterized protein [K15255; EC 5.6.2.3]
  CHLRE_09g397350v5: uncharacterized protein [K15362; EC 5.6.2.3]
  CHLRE_12g541300v5: uncharacterized protein [K22766; EC 5.6.2.-]
  CHLRE_12g525050v5: uncharacterized protein [K22804]
  CHLRE_03g181650v5: uncharacterized protein [K22817; EC 2.3.2.27]

This pathway is Homologous recombination - Chlamydomonas reinhardtii.
KEGG pathway cre03440
Class: Genetic Information Processing > Replication and repair

Homologous recombination (HR) is essential for the accurate repair of DNA double-strand breaks (DSBs), potentially lethal lesions. HR takes place in the late S-G2 phase of the cell cycle and involves the generation of a single-stranded region of DNA, followed by strand invasion, formation of a Holliday junction, DNA synthesis using the intact strand as a template, branch migration and resolution. It is investigated that RecA/Rad51 family proteins play a central role. The breast cancer susceptibility protein Brca2 and the RecQ helicase BLM (Bloom syndrome mutated) are tumor suppressors that maintain genome integrity, at least in part, through HR.
